# Solyc11g008830.1 targets

Organism: Solanum lycopersicum
Source: PlantRegMap
Method: promoter motif matches that lie in conserved elements or pass the FunTFBS conservation filter

Targets with a functional binding site (FunTFBS) (426):
Solyc12g009620.1 Solyc11g072230.1 Solyc06g084130.2 Solyc00g014830.2 Solyc04g008580.2 Solyc01g005860.2 Solyc12g098850.1 Solyc02g060590.1 Solyc05g009350.2 Solyc12g010180.1 Solyc06g034100.2 Solyc08g082650.2 TCP19 Solyc08g015710.1 Solyc01g108840.2 Solyc12g096210.1 Solyc06g065510.2 Solyc12g009140.1 Solyc11g006190.1 Solyc12g056760.1 Solyc02g069340.2 Solyc08g006160.2 Solyc10g047640.1 RPS25 Solyc10g085050.1
Solyc08g078990.1 Solyc07g056340.2 Solyc03g006510.2 Solyc01g103640.2 Solyc04g079310.2 Solyc08g082640.2 Solyc04g053140.1 Solyc06g069510.2 Solyc07g041180.2 Solyc06g054290.1 Solyc07g043250.1 Solyc04g039620.2 Solyc08g074290.2 Solyc12g057160.1 Solyc08g079550.1 Solyc05g052590.1 Solyc01g107870.2 CYP734A8 Solyc06g053700.1 Solyc10g044980.1 Solyc02g078230.1 Solyc05g053490.2 Solyc01g088670.1 Solyc03g116220.1 Solyc06g005680.2
Solyc10g074810.1 Solyc12g098770.1 Solyc09g056040.2 Solyc06g069520.2 Solyc09g018910.1 Solyc02g086000.1 Solyc09g009840.1 Solyc12g088900.1 Solyc10g081250.1 Solyc05g012160.2 Solyc01g102460.2 Solyc00g065610.1 AGO4B Solyc01g044550.1 Solyc08g077800.2 Solyc10g047300.1 Solyc01g094540.2 Solyc02g061640.1 Solyc11g071930.1 Solyc12g011470.1 Solyc09g018180.1 Solyc10g076360.1 Solyc02g061680.1 Solyc07g006070.1 Solyc01g106540.2
Solyc03g007070.2 Solyc01g081230.2 Solyc11g013140.1 Solyc01g008020.2 Solyc07g021680.1 Solyc06g076850.2 Solyc12g098520.1 Solyc11g073280.1 Solyc03g097740.1 Solyc01g088450.2 Solyc12g096120.1 ABCF6 Solyc10g079890.1 Solyc02g064580.2 MLO CrtR-b2 Solyc03g121110.2 MKS2c Solyc05g050920.2 Solyc08g077990.2 Solyc03g032060.1 Solyc03g121020.2 Solyc11g010360.1 Solyc06g065380.2 Solyc10g081350.1
Solyc09g083320.1 Solyc07g062450.2 Solyc11g066650.1 Solyc06g062630.2 Solyc04g071100.1 Solyc10g085450.1 Solyc09g097830.2 Solyc00g075440.1 Solyc05g009390.2 Solyc01g110220.1 Solyc02g061720.1 Solyc12g006500.1 Solyc07g066570.2 Solyc11g062220.1 Solyc04g080970.2 Solyc06g060430.1 Solyc04g008600.2 Solyc03g113750.1 Solyc10g081700.1 vsf-1 Solyc05g009150.2 Solyc08g075660.1 Solyc04g081440.2 Solyc03g121960.2 Solyc10g085070.1
Solyc01g014290.1 Solyc04g081080.1 Solyc12g017780.1 Solyc04g076290.2 Solyc01g103200.2 Solyc01g106020.2 Solyc04g074710.2 Solyc06g073670.2 Solyc09g090380.1 Solyc05g013880.1 Solyc11g010840.1 Solyc02g076740.1 Solyc01g066880.2 Solyc10g081410.1 Solyc02g082130.1 Solyc05g052850.2 Solyc08g007910.2 Solyc01g014280.2 Solyc03g117720.2 Solyc11g056330.1 Solyc01g073920.2 Solyc03g114970.2 Solyc09g009680.2 Solyc07g062180.2 Solyc12g099890.1
TCTP Solyc01g104560.2 Solyc05g008420.2 Solyc02g060580.1 Solyc06g082220.2 Solyc11g065750.1 Solyc01g110490.2 Solyc05g054730.2 Solyc10g081960.1 Solyc04g071920.1 Solyc08g076730.2 CTR1 Solyc01g010190.2 Solyc11g005950.1 Solyc08g075650.2 Solyc12g056830.1 Solyc05g018340.2 Solyc11g073150.1 Solyc03g117140.1 Solyc09g009270.1 Solyc03g119930.1 Solyc07g041920.2 Solyc11g008800.1 Solyc08g008170.2 Solyc11g066020.1
Solyc09g018280.1 Solyc02g087720.1 Solyc06g075300.1 Solyc05g018750.2 Solyc01g103850.2 Solyc11g030410.1 Solyc01g100360.2 Solyc02g077830.1 Solyc11g006080.1 Solyc11g065630.1 Solyc06g076700.1 Solyc03g115740.1 Solyc03g116990.1 Solyc04g082790.2 Solyc09g018830.2 Solyc00g007190.2 Solyc01g110030.2 Solyc02g064650.2 Solyc07g005360.2 Solyc01g100310.2 Solyc04g079550.2 Solyc09g056030.1 Solyc11g032230.1 Solyc03g112360.1 Solyc04g014230.1
Solyc00g009040.2 Solyc11g010510.1 Solyc12g088720.1 Solyc07g041630.1 Solyc05g010290.1 Solyc06g082480.2 Solyc11g039480.1 Solyc08g042010.2 Solyc10g084220.1 Solyc00g026890.1 Solyc09g082150.1 Solyc05g051840.1 Solyc02g077890.2 TBG7 Solyc03g044430.2 Solyc01g110250.1 Solyc11g067090.1 Solyc03g117100.2 Solyc11g011970.1 Solyc10g005930.1 GAL83 Solyc06g005390.1 Solyc08g078280.1 Solyc07g064520.2 Solyc01g110040.2
Solyc10g083760.1 Solyc07g063140.1 Solyc11g017420.1 Solyc10g085790.1 Solyc12g089290.1 Solyc00g047700.2 Solyc02g093060.2 Solyc02g080610.2 Solyc10g079190.1 Solyc11g071750.1 eIF-5A3 Solyc09g007090.2 Solyc04g071090.2 Solyc08g006290.1 Solyc02g060570.1 Solyc09g090340.1 Solyc12g007110.1 Solyc06g053340.2 Solyc11g073020.1 Solyc10g054330.1 Solyc12g013480.1 Solyc04g040140.1 Solyc11g005490.1 Solyc01g007760.2 Solyc06g075310.2
Solyc11g065220.1 Solyc11g008710.1 Solyc03g062650.2 Solyc05g053730.2 Solyc01g065490.2 Solyc01g107460.2 Solyc02g081520.2 Solyc12g008780.1 Solyc12g098630.1 Solyc09g092720.2 Solyc04g077460.2 Solyc11g010940.1 Solyc06g083120.1 Solyc09g090760.2 Solyc04g080870.1 Solyc02g060600.1 Solyc04g081430.2 Solyc09g037160.1 Solyc11g045050.1 Solyc06g083430.1 Solyc01g010440.2 Solyc00g026880.1 Solyc09g005870.1 Solyc02g062150.1 Solyc05g015730.1
Solyc08g082480.2 Solyc08g067370.1 Solyc12g098760.1 Solyc03g115680.2 Solyc06g016760.1 Solyc05g008410.1 Solyc09g083100.1 Solyc08g068050.2 Solyc08g044230.1 Solyc01g090640.2 TCP16 Solyc10g079360.1 Solyc01g079580.2 Solyc11g069230.1 Solyc02g092060.1 Solyc04g009380.1 Solyc06g073300.1 Solyc04g082510.2 Solyc12g042580.1 Solyc02g067620.1 Solyc12g010840.1 Solyc12g077490.1 Solyc10g084530.1 Solyc12g042900.1 Solyc08g067420.2
Solyc03g007840.1 Solyc00g025290.1 Solyc04g054960.1 Solyc03g093340.2 Solyc11g043180.1 Solyc05g016000.1 Solyc12g038710.1 TFAM1 Solyc04g008680.2 Solyc00g024690.1 Solyc12g017280.1 Solyc08g005190.2 Solyc05g012580.1 CMT2 Solyc08g062910.2 Solyc11g011410.1 Solyc09g055230.2 Solyc11g019960.1 Solyc04g076390.2 mpka1;1 Solyc02g090180.2 Solyc05g056150.2 Solyc10g083800.1 Solyc11g064800.1 Solyc12g008570.1
Solyc06g062410.1 Solyc02g085150.2 Solyc06g072990.1 Solyc00g007090.2 Solyc11g013270.1 Solyc11g008380.1 Solyc00g025520.1 Solyc07g055170.1 Solyc03g119720.2 Solyc12g098400.1 Solyc05g050850.2 Solyc02g084100.1 Solyc09g092100.2 Solyc00g024670.1 Solyc12g094590.1 Solyc02g092200.2 Solyc09g064510.2 SWI3D GWD Solyc03g115660.2 Solyc02g088020.1 Solyc04g082000.2 Solyc10g019130.1 Solyc03g043660.2 Solyc10g074960.1
Solyc12g057140.1 Solyc08g083270.1 Solyc06g075790.2 Solyc08g081630.1 Solyc05g009400.1 Solyc10g079500.1 Solyc01g107580.2 DREB3 Solyc11g012120.1 Solyc10g054890.1 Solyc08g074550.2 Solyc11g013060.1 Solyc07g007830.2 Solyc10g084800.1 Solyc05g054120.1 Solyc05g055460.1 Solyc04g005590.2 BAM1 Solyc10g085410.1 Solyc10g079270.1 Solyc10g044450.1 rpl38 Solyc10g078540.1 Solyc08g075080.2 Solyc02g079380.1
Solyc01g110260.1 Solyc06g068400.2 Solyc12g007130.1 Solyc12g044640.1 Solyc12g013470.1 Solyc00g025540.1 Solyc02g092910.2 Solyc11g072190.1 Solyc01g096870.2 Solyc08g075930.2 Solyc04g016160.2 Solyc00g031370.1 Solyc03g121260.2 Solyc02g086390.1 Solyc10g086340.1 Solyc06g066070.1 Solyc11g062060.1 Solyc11g065490.1 Solyc08g082670.2 Solyc11g065830.1 Solyc02g077730.2 Solyc02g080150.1 Solyc12g095780.1 Solyc11g018560.1 Solyc12g009960.1
Solyc11g072410.1 Solyc02g076730.2 Solyc08g077460.2 Solyc05g048810.2 Solyc08g076010.2 Solyc00g008580.1 Solyc10g084190.1 Solyc11g068870.1 Solyc08g044540.1 Solyc11g030940.1 Solyc09g074890.1 Solyc05g009890.1 Solyc06g076830.1 Solyc01g111890.2 Solyc10g039250.1 Solyc10g044580.1 Solyc03g117220.1 Solyc08g006560.2 Solyc00g256710.1 Solyc12g056630.1 Solyc01g110480.2 Solyc05g056460.2 Solyc00g025530.1 Solyc12g056970.1 Solyc08g067430.2
Solyc11g011220.1

Targets with a motif in a conserved element (947):
Solyc04g015470.2, Solyc11g021140.1, Solyc10g076720.1, Solyc05g012210.2, Solyc12g044570.1, Solyc12g014190.1, Solyc05g052020.2, Solyc10g009340.1, Solyc11g066140.1, Solyc04g016500.1, Solyc12g044860.1, Solyc03g115590.2, Solyc02g091670.1, Solyc12g099080.1, CHS1, Solyc03g115770.2, Solyc03g025180.2, Solyc12g006480.1, Solyc09g072800.2, Solyc01g108300.2, Solyc11g051180.1, Solyc07g064230.2, Solyc09g015140.2, ABCG11, Solyc02g069790.2,
Solyc09g008470.2, Solyc03g058390.1, Solyc11g006760.1, Solyc03g119600.1, Solyc07g066670.2, Solyc11g012130.1, Solyc07g045170.2, Solyc10g077090.1, Solyc01g058590.1, Solyc03g007980.1, Solyc01g103800.2, Solyc12g035650.1, Solyc04g079420.2, Solyc09g066500.2, Solyc08g076610.2, Solyc04g077870.2, Solyc01g059920.2, Solyc10g079930.1, Solyc07g065540.1, Solyc03g112150.1, Solyc11g007910.1, Solyc10g049850.1, Solyc06g084330.2, Solyc11g071920.1, Solyc12g006210.1,
CaM6, Solyc07g051870.1, Solyc01g090650.1, Solyc00g019730.1, Solyc12g096180.1, Solyc08g023500.2, Solyc10g081040.1, Solyc02g065470.1, Solyc02g086660.2, Solyc01g091420.1, Solyc05g008750.2, Solyc07g049390.1, Solyc08g013820.2, Solyc02g082690.2, Solyc12g044610.1, Solyc00g014850.1, Solyc09g011150.1, Solyc11g008360.1, Solyc09g050090.1, Solyc03g058300.1, CPA, Solyc10g081780.1, ERF7, Solyc05g009820.2, Solyc05g018610.1,
Solyc11g007780.1, Solyc07g041070.2, Solyc01g109840.2, Solyc01g058490.1, Solyc01g095640.1, Solyc04g026360.2, Solyc11g063630.1, Solyc12g021220.1, EZ2, DAD1, Solyc05g044620.1, Dof22, Solyc10g006410.2, Solyc05g015930.2, Solyc06g076650.2, Solyc03g124050.2, Solyc00g112810.1, Solyc08g036500.1, Solyc11g012390.1, Solyc02g085350.2, Solyc03g111320.1, Solyc01g112340.2, Solyc07g042080.2, Solyc11g066730.1, Solyc10g044910.1,
Solyc12g010900.1, Solyc05g012480.2, Solyc08g005060.2, Solyc03g119950.1, Solyc03g063790.1, Solyc06g043270.1, Solyc01g066610.2, Solyc11g068700.1, Solyc02g078620.1, Solyc03g116110.2, Solyc03g005760.1, Solyc08g077450.2, Solyc08g005930.1, Solyc10g085420.1, Solyc09g075560.1, Solyc02g036480.1, Solyc12g042750.1, Solyc12g015840.1, Solyc03g007090.1, Solyc11g006920.1, Solyc11g021130.1, Solyc01g068070.2, Solyc11g073030.1, Solyc06g076900.2, Solyc05g005690.1,
Solyc01g109560.2, Solyc01g011180.1, Solyc12g099710.1, Solyc03g096770.1, Solyc02g082310.1, Solyc07g066320.2, Solyc02g088940.2, Solyc03g113510.1, Solyc03g120770.2, Solyc12g014120.1, Solyc04g050360.1, Solyc02g070640.2, Solyc06g061050.2, Solyc07g051860.1, Solyc09g008860.2, Solyc03g005350.2, Solyc04g014340.1, Solyc12g087930.1, Solyc09g008490.2, Solyc08g007990.2, Solyc02g082060.1, Solyc11g010190.1, Solyc09g008140.2, Solyc10g055570.1, Solyc09g082310.1,
Solyc04g078140.2, Solyc00g014840.1, Solyc01g087750.2, Solyc10g074690.1, Solyc06g084520.2, Solyc05g051680.2, Solyc05g013700.2, Solyc03g119170.2, MKK2, Solyc05g052720.1, Solyc10g079100.1, Solyc05g051040.2, Solyc05g009480.1, Solyc07g062960.1, Solyc06g065020.2, Solyc11g065950.1, Solyc07g042970.2, Solyc07g065170.2, Solyc02g069980.2, Solyc07g063900.2, Solyc00g011160.1, Solyc12g070100.1, Solyc03g118240.2, Solyc06g053420.2, Solyc03g114010.1,
Solyc05g009850.2, Solyc08g013810.1, Solyc12g042080.1, Solyc11g006390.1, Solyc11g069170.1, Solyc07g007050.1, Solyc03g111260.2, Solyc07g056220.2, Solyc01g104530.2, Solyc06g007780.2, Solyc06g081980.1, Solyc11g006830.1, Solyc08g006520.1, Solyc08g079010.1, Solyc10g084290.1, Solyc08g067040.2, Solyc08g074510.1, Solyc08g080530.1, Solyc02g032830.1, Solyc03g080140.2, Solyc05g008630.2, Solyc03g033550.2, Solyc01g007720.2, Solyc04g079410.2, Solyc02g093170.2,
Solyc01g100040.2, Solyc01g007840.2, Solyc11g063600.1, Solyc10g047210.1, Solyc10g011670.2, Solyc08g036510.1, Solyc11g073190.1, Solyc07g006810.2, Solyc03g007590.2, Solyc00g011150.1, Solyc12g013550.1, Solyc09g064620.1, Solyc11g040030.1, Solyc01g009030.2, Solyc05g010790.1, Solyc03g098110.2, Solyc10g006490.2, Solyc12g055900.1, Solyc10g054570.1, Solyc12g010640.1, Solyc11g010560.1, Solyc11g056480.1, Solyc11g033280.1, Solyc10g076730.1, Solyc11g042820.1,
Solyc03g063800.1, Solyc03g111410.2, Solyc07g051880.1, Solyc07g054810.1, Solyc07g065470.2, Solyc09g082180.2, Solyc09g074650.2, Solyc03g098200.2, Solyc01g098860.2, Solyc09g064200.2, Solyc12g010400.1, Solyc11g065930.1, Solyc12g039120.1, GH3-10, Solyc11g044630.1, Solyc05g008870.2, Solyc09g008820.2, CIPK6, Solyc06g071450.2, Solyc01g098850.2, Solyc03g121380.2, Solyc03g122030.1, Solyc10g055350.1, Solyc10g045180.1, Solyc10g085040.1,
Solyc10g080300.1, Solyc10g079970.1, Solyc06g074050.1, Solyc10g009130.2, Solyc11g056320.1, Solyc10g079090.1, Solyc07g052310.1, Solyc10g086070.1, Solyc03g120170.1, Solyc06g076870.2, Solyc06g052060.2, Solyc03g071620.1, Solyc07g005830.2, Solyc07g042460.1, Solyc09g007180.2, Solyc03g044910.1, Solyc00g125980.1, Solyc11g063590.1, Solyc07g062780.2, YABBY1b, Solyc03g123730.2, Solyc11g007770.1, Solyc05g055130.1, Solyc10g078660.1, Solyc07g019500.2,
Solyc09g010690.2, Solyc02g091500.1, Solyc11g030390.1, Solyc02g068710.2, Solyc11g010450.1, Solyc10g008440.2, Solyc06g008120.1, Solyc04g007660.1, Solyc10g074520.1, Solyc07g021570.1, Solyc00g012430.1, Solyc04g016520.2, Solyc11g040120.1, Solyc12g036620.1, Solyc12g021320.1, Solyc05g023630.1, Solyc07g052820.1, Solyc01g081420.1, Solyc01g079680.2, Solyc12g019880.1, Solyc04g039880.1, Solyc03g007490.2, Solyc02g032870.2, Solyc01g008190.2, Solyc11g011010.1,
Solyc11g065980.1, Solyc07g044840.2, Solyc02g085130.2, Solyc04g080450.1, Solyc04g078490.1, Solyc01g065790.1, Solyc02g069430.2, Solyc11g066890.1, Solyc01g100340.2, Solyc08g078320.2, Solyc10g084640.1, Solyc04g082650.2, rpl10, Solyc12g096670.1, Solyc03g113190.1, Solyc06g059690.2, Solyc07g020870.1, Solyc06g034230.1, Solyc01g097380.1, Solyc07g040950.2, Solyc01g108420.2, Solyc02g014670.1, Solyc03g114040.2, Solyc10g085750.1, Solyc06g074780.1,
Solyc12g068070.1, Solyc11g071490.1, Solyc09g092130.2, Solyc03g006310.2, Solyc11g013070.1, Solyc12g008710.1, Solyc09g082950.1, Solyc03g113230.1, Solyc05g007590.2, Solyc01g014710.1, Solyc07g015970.1, Solyc08g076770.2, Solyc07g064280.2, Solyc01g088630.1, Solyc06g060470.1, PK5, Solyc01g010400.1, Solyc01g086690.2, Solyc02g090540.2, Solyc05g011820.1, Solyc03g122300.1, Solyc00g009090.2, Solyc03g113000.2, Solyc08g007370.2, Solyc06g063160.1,
Solyc03g007180.1, Solyc12g017260.1, Solyc12g089150.1, Solyc11g056390.1, Solyc01g087060.2, Solyc10g084100.1, Solyc02g092430.1, Solyc04g080860.1, Solyc08g076080.2, Solyc12g011460.1, Solyc05g013940.2, Solyc12g049330.1, Solyc06g069670.2, Solyc07g063170.1, Solyc07g066190.1, Solyc11g013550.1, Solyc10g045170.1, Solyc02g085540.1, Solyc02g082840.2, Solyc10g008950.2, Solyc01g006820.2, Solyc04g007480.1, Solyc11g006710.1, ERF-D2, Solyc08g008180.1,
Solyc08g045770.1, Solyc05g051010.2, Solyc06g011630.1, Solyc10g005490.2, Solyc02g085940.2, Solyc03g115700.2, Solyc01g068330.2, Solyc07g043040.1, Solyc03g118700.2, Solyc09g014160.1, Solyc11g073270.1, Solyc12g010890.1, Solyc11g044610.1, Solyc06g076960.1, Solyc01g080670.2, Solyc08g007170.1, Solyc11g072820.1, Solyc01g017200.1, Solyc11g030900.1, Solyc06g068350.1, Solyc00g023700.2, Solyc04g010000.2, Solyc11g006700.1, Solyc10g050890.1, Solyc07g055910.2,
Solyc01g111160.2, Solyc02g069750.1, Solyc03g006580.2, Solyc06g052080.2, Solyc11g066770.1, Solyc11g030800.1, Solyc11g068550.1, Solyc08g065940.2, Solyc06g064920.1, Solyc00g179640.1, Solyc02g093890.1, Solyc02g085840.2, Solyc12g094480.1, Solyc10g054560.1, Solyc11g030380.1, Solyc03g063080.1, RPA32b, Solyc10g080760.1, Solyc07g065670.1, Solyc02g090740.2, Solyc00g013100.1, Solyc00g052530.2, Solyc08g077850.1, Solyc02g084770.2, Solyc02g038690.1,
Solyc10g077120.1, Solyc03g119810.1, Solyc06g068100.1, Solyc05g013730.2, Solyc02g091190.2, Solyc01g017490.1, Solyc04g082960.1, Solyc05g013360.2, Solyc11g040250.1, Solyc10g006070.2, Solyc00g010550.1, Solyc08g067800.1, Solyc07g007040.2, Solyc12g009160.1, Solyc01g108160.2, Solyc06g082700.1, Solyc04g055050.1, PURA, Solyc12g038490.1, MLH1, Solyc02g089780.2, Solyc11g005640.1, Solyc09g075500.2, Solyc11g005020.1, Solyc01g103160.2,
Solyc08g059660.1, Solyc06g024360.1, Solyc10g079310.1, Solyc05g014760.2, Solyc11g013280.1, Solyc11g071950.1, Solyc03g117190.1, Solyc03g117730.2, Solyc07g005270.2, Solyc10g083990.1, Solyc09g057810.1, Solyc01g096830.2, nad9, Solyc05g051420.1, PPCK1, Solyc03g111560.2, Solyc02g090570.2, Solyc07g008530.1, Solyc02g072530.1, Solyc02g014120.1, Solyc11g068460.1, Solyc01g065800.1, Solyc01g009100.2, Solyc12g010510.1, Solyc07g064740.2,
Solyc03g118910.1, Solyc09g074900.2, Solyc08g007470.1, Solyc03g019700.1, Solyc12g056110.1, Solyc07g045150.2, Solyc03g121870.2, Solyc05g047520.2, Solyc08g080690.2, Solyc10g083260.1, Solyc11g008470.1, Solyc06g074440.2, Solyc04g016010.2, Solyc05g054780.1, Solyc12g088880.1, Solyc10g078930.1, Solyc04g079570.1, Solyc08g082720.2, Solyc08g008440.1, Solyc08g013800.2, COP1, Solyc10g047200.1, Solyc02g094740.1, EXPA6, Solyc02g062910.1,
Solyc03g097260.2, Solyc04g007740.1, Solyc01g087040.2, Solyc11g010180.1, Solyc09g009230.1, Solyc07g008190.2, Solyc02g088910.2, csn5, Solyc09g059660.1, Solyc05g047670.1, Solyc01g087230.2, Solyc03g111210.2, Solyc01g096040.2, Solyc07g049400.1, Solyc04g050900.1, Solyc06g053580.2, Solyc10g044740.1, Solyc09g074420.2, Solyc10g083140.1, Solyc01g017310.1, Solyc05g026380.1, Solyc01g020120.1, Solyc05g008670.2, Solyc08g008470.1, Solyc10g017910.1,
Solyc06g083200.1, Solyc06g063430.1, Solyc07g055100.2, Solyc12g035910.1, Solyc06g084470.2, Solyc11g007110.1, Solyc12g098790.1, Solyc03g081220.1, Solyc09g098090.2, Solyc09g011860.2, Solyc11g073250.1, Solyc10g083730.1, Solyc03g095780.1, Solyc03g082410.2, Solyc12g038990.1, Solyc09g018960.2, Solyc03g005770.1, Solyc06g054220.2, Solyc01g095130.2, Solyc03g121440.2, Solyc08g013780.1, Solyc10g079510.1, Solyc10g050850.1, Solyc08g081580.2, Solyc12g005010.1,
Solyc10g081790.1, ABCG43, Solyc00g041200.1, Solyc04g064750.1, Solyc01g090680.2, Solyc10g005280.1, Solyc06g074770.2, Solyc02g072080.1, Solyc06g074040.1, Solyc04g082100.1, Solyc12g020120.1, Solyc02g094270.1, Solyc10g080440.1, Solyc11g066380.1, Solyc02g087710.2, Solyc07g065200.2, Solyc10g080580.1, Solyc06g073850.1, Solyc02g068750.1, Solyc10g055720.1, Solyc02g068160.1, Solyc03g110910.2, CHRD, Solyc07g017930.1, Solyc03g117030.1,
Solyc06g005470.2, Solyc03g112820.2, Solyc04g050370.1, Solyc10g083710.1, Solyc03g008010.2, Solyc07g054400.1, Solyc04g077130.1, Solyc11g066850.1, Solyc04g064520.2, Solyc08g065950.1, Solyc10g019260.1, Solyc00g011140.1, Solyc10g006140.2, Solyc11g008980.1, Solyc01g080130.2, Solyc06g074570.1, Solyc07g017660.1, Solyc12g096780.1, Solyc08g078810.1, Solyc01g091930.2, Solyc04g012060.2, Solyc00g249910.1, Solyc06g061240.2, Solyc05g041140.2, Solyc09g010050.1,
TGA2.3, Solyc01g090670.2, Solyc06g069150.1, Solyc10g079850.1, Solyc08g067980.1, Solyc12g014030.1, Solyc02g079390.2, Solyc08g081850.1, Solyc02g090870.1, Solyc02g064660.1, Solyc07g064340.2, Solyc08g007770.2, Solyc01g020140.2, Solyc06g067880.2, Solyc06g069360.2, Solyc08g083080.2, Solyc01g017330.1, Solyc11g008290.1, Solyc03g082980.2, Solyc06g082990.2, Solyc11g006680.1, Solyc00g026860.1, Solyc03g064040.1, Solyc01g088820.2, Solyc11g039960.1,
Solyc12g096560.1, GGPS, Solyc10g009400.2, Solyc11g065190.1, Solyc02g088770.2, Solyc06g010030.2, Solyc04g080190.2, Solyc12g035900.1, Solyc06g048530.2, Solyc06g036220.1, Solyc11g012760.1, Solyc01g100660.2, Solyc10g083910.1, Solyc12g013870.1, Solyc02g071120.2, Solyc01g096430.2, Solyc06g009770.1, Solyc02g091410.2, Cyp-3, Solyc07g054730.1, Solyc06g082840.2, Solyc03g097830.2, Solyc06g052040.2, Solyc03g121620.1, Solyc09g009440.1,
Solyc06g064620.2, Solyc10g050240.1, GRAS10, Solyc11g009030.1, Solyc11g040110.1, Solyc02g093510.2, Solyc12g094510.1, Solyc03g113730.2, Solyc12g013810.1, Solyc02g090760.2, Solyc12g096930.1, Solyc03g007970.1, Solyc07g047980.1, Solyc02g071890.2, Solyc09g091420.2, Solyc08g062140.1, Solyc00g126010.1, OFP15, Solyc09g059310.2, CAB12, Solyc10g084550.1, Solyc01g102560.2, Solyc02g078880.2, Solyc11g063620.1, Solyc08g066900.1,
fw2.2, Solyc10g007540.1, Solyc06g074800.1, Solyc12g010790.1, Solyc12g037970.1, Solyc11g013530.1, Solyc02g082770.2, Solyc10g011880.1, Solyc12g055790.1, Solyc06g036700.1, PIP2-6, Solyc01g008280.2, Solyc04g007640.2, Solyc04g014300.1, Solyc02g082550.2, Solyc07g042700.2, Solyc05g008560.1, Solyc11g021150.1, Solyc01g102690.2, Solyc11g056640.1, Solyc11g072270.1, Solyc09g007660.1, Solyc11g070050.1, Solyc11g056510.1, Solyc04g009520.2,
Solyc08g078220.2, Solyc04g005820.2, Solyc10g007680.2, Solyc05g012130.2, Solyc03g097160.2, Solyc11g065970.1, Solyc09g064840.2, Solyc05g055300.1, Solyc04g009350.2, Solyc07g063030.1, Solyc12g009120.1, Solyc04g072230.2, Solyc10g085820.1, Solyc02g067860.2, Solyc10g080120.1, Solyc11g012900.1, Solyc11g044650.1, Solyc03g118850.2, Solyc12g036630.1, Solyc03g114920.1, Solyc05g007600.1, Solyc05g025710.1, Solyc11g005590.1, Solyc02g083940.2, Solyc11g005130.1,
Solyc07g051920.1, Solyc10g077040.1, Solyc11g017340.1, Solyc06g084480.2, Solyc12g013950.1, Solyc03g113630.2, Solyc06g063150.2, Solyc02g072230.2, Solyc07g053580.1, Solyc08g060940.1, VPE5, Solyc00g207960.1, Solyc04g049360.2, Solyc09g010650.1, Solyc11g013010.1, Solyc02g083430.1, mMDH2, Solyc06g083160.1, Solyc02g080400.1, Solyc03g081250.1, Solyc08g067190.2, Solyc05g052170.2, Solyc02g082830.1, Solyc02g082180.2, Solyc04g054170.2,
Solyc01g112160.2, Solyc01g073740.2, Solyc11g005980.1, Solyc00g118690.1, Solyc10g038080.1, Solyc11g068710.1, Solyc03g115760.2, Solyc05g013670.2, Solyc06g060550.2, DHS, Solyc09g009140.2, Solyc12g099280.1, Solyc09g082960.1, Solyc03g031950.1, Solyc01g010570.2, Solyc06g060300.1, Solyc02g085210.1, Solyc07g045510.2, Solyc11g022390.1, Solyc09g007200.2, Solyc05g052420.1, Solyc11g065670.1, Solyc01g109920.2, Solyc06g007380.1, Solyc07g062850.2,
Solyc01g096250.2, Solyc06g075800.1, Solyc10g084820.1, Solyc09g008400.2, Solyc07g063620.2, Solyc02g092040.1, Solyc01g010950.2, Solyc12g096480.1, Solyc07g066350.1, Solyc11g067110.1, Solyc11g007080.1, Solyc01g097730.2, Solyc11g073080.1, Solyc05g055440.1, Solyc06g073530.1, Solyc06g076110.1, Solyc01g088380.1, Solyc02g093130.1, Solyc04g056350.1, Solyc01g111270.2, Solyc11g056470.1, Solyc05g012370.2, Solyc08g007360.2, Solyc01g007680.1, Solyc10g055340.1,
Solyc11g013440.1, Solyc04g017710.2, Solyc06g051540.2, Solyc09g082770.2, Solyc06g082260.2, Solyc03g122130.2, Solyc03g116700.2, Solyc03g118500.2, Solyc09g065160.2, Solyc06g005480.2, Solyc09g089870.2, CKX3, Solyc05g055110.2, Solyc12g055970.1, Solyc03g096830.2, APX6, Solyc01g100260.2, Solyc03g005310.2, Solyc00g019970.2, Solyc09g075780.1, Solyc11g016990.1, Solyc07g064400.1, Solyc10g051330.1, Solyc02g068700.2, Solyc05g005590.2,
Solyc11g072650.1, Solyc09g060090.2, Solyc06g083310.2, H2B-3, Solyc08g075950.1, Solyc02g092450.2, Solyc08g082270.2, Solyc11g069440.1, Solyc11g042990.1, Solyc11g005050.1, ACI13, Solyc04g074730.1, Solyc02g065110.2, Solyc06g008210.2, Solyc08g082200.2, Solyc01g098910.2, Solyc11g071240.1, Solyc04g079850.1, Solyc03g116660.2, Solyc07g062610.2, Solyc08g068840.2, Solyc06g068920.2, Solyc05g026240.1, Solyc04g026220.2, Solyc04g071670.1,
Solyc11g005720.1, Solyc00g049210.1, Solyc02g083850.2, Solyc09g009630.2, Solyc04g014270.2, Solyc04g049260.1, ARF2B, Solyc02g064670.1, Solyc08g061880.1, Solyc05g047390.1, Solyc08g078090.1, Solyc07g054470.1, Solyc10g062010.1, Solyc06g075180.1, Solyc02g079360.1, Solyc05g051380.2, Solyc01g098480.1, Solyc09g009600.1, Solyc01g109040.2, Solyc01g096650.2, Solyc10g081900.1, Solyc03g111020.2, Solyc04g071040.2, Solyc01g005840.2, Solyc08g067630.2,
Solyc10g005720.1, Solyc12g027750.1, Solyc06g066790.2, Solyc12g044800.1, Solyc09g075280.1, Solyc01g087930.1, Solyc01g007700.2, Solyc12g005250.1, Solyc01g094700.2, Solyc02g083840.1, Solyc09g007250.2, Solyc00g069880.2, Solyc04g054830.2, Solyc06g084290.2, Solyc10g086120.1, Solyc04g082990.2, Solyc04g063370.1, Solyc05g054790.1, Solyc03g078290.2, Solyc10g008460.2, Solyc05g014410.1, GAME3, Solyc03g051770.2, Solyc08g068880.1, Solyc01g097110.1,
Solyc03g098250.2, Solyc07g021700.2, Solyc07g053650.2, Solyc04g054180.2, Solyc11g008780.1, Solyc06g082620.1, Solyc11g068830.1, Solyc02g014130.1, Solyc03g098090.1, Solyc08g077870.2, Solyc12g006220.1, Solyc06g010060.1, LAT61, Solyc02g083960.2, MED6, Solyc03g111840.2, Solyc01g097320.2, Solyc01g020570.1, Solyc09g092080.2, AGO2A, Solyc04g074550.2, Solyc10g008170.2, Solyc12g087790.1, ZF2, Solyc02g068800.1,
AMT1-2, Solyc08g029180.1, Solyc02g072060.1, Solyc11g013190.1, Solyc06g024270.1, Solyc10g077030.1, Solyc12g042340.1, Solyc08g074570.1, Solyc01g065780.1, Solyc06g035450.2, Solyc12g019210.1, Solyc12g008590.1, Solyc08g074520.1, DNApolalpha, Solyc10g049890.1, AMT1-1, Solyc00g110870.2, Solyc11g005550.1, Solyc01g017500.1, Solyc02g071930.1, Solyc01g080650.2, Solyc01g006780.2
